One subsystem of EMBL GEMs Shewanella violacea DSS12, a genome-scale metabolic model of Shewanella violacea DSS12: 14 reactions and 15 genes.
The model file names no subsystems; reactions are grouped by the subsystem or pathway that their identifiers have in BiGG, VMH, KEGG or MetaCyc, so a group may be only a fragment of its pathway.

1. Phosphoribosylpyrophosphate synthetase, EC 2.7.6.1
   ATP + Alpha-D-Ribose 5-phosphate <-> AMP + H+ + 5-Phospho-alpha-D-ribose 1-diphosphate  (cytosol)
   Genes: WP_013052652.1

2. ATP phosphoribosyltransferase, EC 2.4.2.17
   ATP + 5-Phospho-alpha-D-ribose 1-diphosphate -> Diphosphate + 1-(5-Phosphoribosyl)-ATP  (cytosol)
   Genes: WP_013051763.1

3. Phosphoribosyl-ATP pyrophosphatase, EC 3.6.1.31
   H2O + 1-(5-Phosphoribosyl)-ATP -> H+ + Diphosphate + 1-(5-Phosphoribosyl)-AMP  (cytosol)
   Genes: WP_041419904.1

4. Phosphoribosyl-AMP cyclohydrolase, EC 3.5.4.19
   H2O + 1-(5-Phosphoribosyl)-AMP -> 1-(5-Phosphoribosyl)-5-[(5-phosphoribosylamino)methylideneamino]imidazole-4-carboxamide  (cytosol)
   Genes: WP_041419904.1

5. 1-(5-phosphoribosyl)-5-[(5-phosphoribosylamino)methylideneamino)imidazole-4-carboxamide isomerase, EC 5.3.1.16
   1-(5-Phosphoribosyl)-5-[(5-phosphoribosylamino)methylideneamino]imidazole-4-carboxamide <-> 5-[(5-phospho-1-deoxyribulos-1-ylamino)methylideneamino]-1-(5-phosphoribosyl)imidazole-4-carboxamide  (cytosol)
   Genes: WP_013051768.1

6. Imidazole-glycerol-3-phosphate synthase, EC 4.1.3.-
   L-Glutamine + 5-[(5-phospho-1-deoxyribulos-1-ylamino)methylideneamino]-1-(5-phosphoribosyl)imidazole-4-carboxamide -> 5-Amino-1-(5-Phospho-D-ribosyl)imidazole-4-carboxamide + D-erythro-1-(Imidazol-4-yl)glycerol 3-phosphate + L-Glutamate + H+  (cytosol)
   Genes: WP_013051767.1 and WP_013051769.1

7. Imidazoleglycerol-phosphate dehydratase, EC 4.2.1.19
   D-erythro-1-(Imidazol-4-yl)glycerol 3-phosphate -> H2O + 3-(Imidazol-4-yl)-2-oxopropyl phosphate  (cytosol)
   Genes: WP_013051766.1

8. Histidinol-phosphate transaminase, EC 2.6.1.9
   L-Glutamate + 3-(Imidazol-4-yl)-2-oxopropyl phosphate -> 2-Oxoglutarate + L-Histidinol phosphate  (cytosol)
   Genes: WP_013051765.1

9. Histidinol-phosphatase, EC 3.1.3.15
   H2O + L-Histidinol phosphate -> L-Histidinol + Phosphate  (cytosol)
   Genes: WP_013051766.1

10. Histidinol dehydrogenase, EC 1.1.1.23
   H2O + L-Histidinol + 2 NAD+ -> 3 H+ + L-Histidine + 2 NADH  (cytosol)
   Genes: WP_013051764.1

11. Histidase r, EC 4.3.1.3
   L-Histidine -> Ammonium + Urocanate  (cytosol)
   Genes: WP_013053360.1 or WP_013053528.1

12. Urocanase, EC 4.2.1.49
   H2O + Urocanate -> 4-Imidazolone-5-propanoate  (cytosol)
   Genes: WP_013053529.1

13. Imidazolonepropionase, EC 3.5.2.7
   H2O + 4-Imidazolone-5-propanoate -> H+ + N-Formimidoyl-L-glutamate  (cytosol)
   Genes: WP_013049330.1 or WP_013053531.1

14. Formimidoylglutamase, EC 3.5.3.8
   H+ + H2O + N-Formimidoyl-L-glutamate -> L-Glutamate + Formamide  (cytosol)
   Genes: WP_013053069.1

Genes: WP_013051763.1, WP_013053069.1, WP_013053360.1, WP_013053528.1, WP_013051764.1, WP_013051766.1, WP_013051765.1, WP_013051767.1, WP_013051769.1, WP_013049330.1, WP_013053531.1, WP_041419904.1, WP_013051768.1, WP_013052652.1, WP_013053529.1

Subsystem: Histidine metabolism